L-histidine biosynthesis in Sphingobium xenophagum

Class: Amino-acid biosynthesis. Proteins placed by automatic annotation (unreviewed entries).

Sub-pathway: L-histidine from 5-phospho-alpha-D-ribose 1-diphosphate
Step 1 of 9: ATP phosphoribosyltransferase (EC 2.4.2.17). Genes: hisG (MBESOW_P3258, A0A249MQT0)
  1-(5-phospho-beta-D-ribosyl)-ATP + diphosphate = 5-phospho-alpha-D-ribose 1-diphosphate + ATP [RHEA:18473]
Step 2 of 9: phosphoribosyl-ATP diphosphatase (EC 3.6.1.31). Genes: hisE (MBESOW_P0590, A0A249MT08)
  1-(5-phospho-beta-D-ribosyl)-ATP + H2O = 1-(5-phospho-beta-D-ribosyl)-5'-AMP + diphosphate + H(+) [RHEA:22828]
Step 3 of 9: phosphoribosyl-AMP cyclohydrolase (EC 3.5.4.19); phosphoribosyl-ATP diphosphatase (EC 3.6.1.31). Genes: hisI (MBESOW_P1832, A0A249MWJ5)
  1-(5-phospho-beta-D-ribosyl)-5'-AMP + H2O = 1-(5-phospho-beta-D-ribosyl)-5-[(5-phospho-beta-D-ribosylamino)methylideneamino]imidazole-4-carboxamide [RHEA:20049]
  1-(5-phospho-beta-D-ribosyl)-ATP + H2O = 1-(5-phospho-beta-D-ribosyl)-5'-AMP + diphosphate + H(+) [RHEA:22828]
Step 4 of 9: 1-(5-phosphoribosyl)-5-[(5-phosphoribosylamino)methylideneamino]imidazole-4-carboxamide isomerase (EC 5.3.1.16). Genes: hisA (MBESOW_P0593, A0A401IY96)
  1-(5-phospho-beta-D-ribosyl)-5-[(5-phospho-beta-D-ribosylamino)methylideneamino]imidazole-4-carboxamide = 5-[(5-phospho-1-deoxy-D-ribulos-1-ylimino)methylamino]-1-(5-phospho-beta-D-ribosyl)imidazole-4-carboxamide [RHEA:15469]
Step 5 of 9: imidazole glycerol-phosphate synthase (EC 4.3.2.10). Genes: hisF (MBESOW_P0592, A0A401IY94)
  5-[(5-phospho-1-deoxy-D-ribulos-1-ylimino)methylamino]-1-(5-phospho-beta-D-ribosyl)imidazole-4-carboxamide + L-glutamine = D-erythro-1-(imidazol-4-yl)glycerol 3-phosphate + 5-amino-1-(5-phospho-beta-D-ribosyl)imidazole-4-carboxamide + L-glutamate + H(+) [RHEA:24793]
Step 5 of 9: imidazole glycerol-phosphate synthase (EC 4.3.2.10); glutaminase (EC 3.5.1.2). Genes: hisH (MBESOW_P0594, A0A401IY64)
  5-[(5-phospho-1-deoxy-D-ribulos-1-ylimino)methylamino]-1-(5-phospho-beta-D-ribosyl)imidazole-4-carboxamide + L-glutamine = D-erythro-1-(imidazol-4-yl)glycerol 3-phosphate + 5-amino-1-(5-phospho-beta-D-ribosyl)imidazole-4-carboxamide + L-glutamate + H(+) [RHEA:24793]
  L-glutamine + H2O = L-glutamate + NH4(+) [RHEA:15889]
Step 6 of 9: imidazoleglycerol-phosphate dehydratase (EC 4.2.1.19). Genes: hisB (MBESOW_P0595, A0A401IY58)
  D-erythro-1-(imidazol-4-yl)glycerol 3-phosphate = 3-(imidazol-4-yl)-2-oxopropyl phosphate + H2O [RHEA:11040]
Step 7 of 9: histidinol-phosphate transaminase (EC 2.6.1.9). Genes: hisC (MBESOW_P3322, A0A401J5X0)
  L-histidinol phosphate + 2-oxoglutarate = 3-(imidazol-4-yl)-2-oxopropyl phosphate + L-glutamate [RHEA:23744]
Step 9 of 9: histidinol dehydrogenase (EC 1.1.1.23). Genes: hisD (MBESOW_P3259, A0A401J5Y2)
  L-histidinol + 2 NAD(+) + H2O = L-histidine + 2 NADH + 3 H(+) [RHEA:20641]
